Clusters of the STRING functional association network
Organism: Thermococcus litoralis DSM 5473

Mixed, incl. Double-strand break repair, and N-terminal protein amino acid acetylation: nurA, rad50, mre11, herA, OCC_RS04375, rimI
DNA topoisomerase, type IA, and DHH family: OCC_08475, topA, OCC_RS11345, OCC_RS11340, OCC_RS11335
Mixed, incl. Tetratricopeptide-like helical domain superfamily, and Chromatin remodeling: OCC_RS12045, OCC_RS10570, OCC_RS10575, OCC_RS00965, OCC_RS09175, OCC_RS09170, OCC_RS09165, OCC_RS09160, OCC_RS08645, OCC_RS01655, OCC_RS02455, OCC_RS09185, minD, OCC_RS09195, OCC_RS11685, OCC_RS06460, OCC_RS05335, OCC_RS04015, OCC_RS06915
Mixed, incl. Chromatin remodeling, and Tetratricopeptide repeats: OCC_RS12045, OCC_RS00965, OCC_RS08645, OCC_RS01655, OCC_RS02455, OCC_RS11685, OCC_RS06460, OCC_RS05335, OCC_RS04015, OCC_RS06915
Chromatin remodeling, and Protein dephosphorylation: OCC_RS08645, OCC_RS01655, OCC_RS11685, OCC_RS05335, OCC_RS04015
Mixed, incl. Telomere recombination, and ATP binding protein MinD/FleN: OCC_RS09175, OCC_RS09170, OCC_RS09165, OCC_RS09160, OCC_RS09185, minD, OCC_RS09195
Oxidative phosphorylation, and Protein-transporting ATPase activity: ppa, secF, secD, OCC_RS06375, OCC_RS06370, OCC_RS06365, OCC_RS06360, atpE, atpC, atpF, atpA, atpB, atpD, OCC_RS06325, OCC_RS08090
Proton-transporting two-sector ATPase complex: OCC_RS06365, OCC_RS06360, atpE, atpC, atpF, atpB, atpD
Mixed, incl. Pantothenate and CoA biosynthesis, and IMP biosynthesis enzyme PurP: coaD, OCC_RS00185, OCC_RS00180, tiaS, OCC_RS00355, OCC_RS00325, OCC_RS04780, OCC_RS05895, OCC_RS12915, OCC_RS07935, phr, OCC_RS08715, hpkA, OCC_RS01610, OCC_RS01555, OCC_RS01530, OCC_04435, OCC_RS10170, egsA, OCC_RS10160, purP, rnp4, OCC_RS04645, purO, OCC_RS04565, lonB, OCC_RS09570, OCC_RS09565, OCC_07898, OCC_RS09555, OCC_RS11520, OCC_RS11480, OCC_RS09855, rnp2, OCC_RS06585, arcS, OCC_RS02340, OCC_RS10910, coaBC, OCC_RS03840, OCC_RS04085, OCC_RS04090, OCC_RS04095, OCC_RS04100, panB, OCC_13485, rnp1
Mostly uncharacterized, incl. Ion channel, and tRNA wobble base modification: OCC_RS00185, OCC_RS00180, tiaS, OCC_RS00355, OCC_RS05895, OCC_RS07935, phr, OCC_RS08715, OCC_RS01555, OCC_RS01530, OCC_04435, OCC_RS10170, egsA, OCC_RS10160, lonB, OCC_RS09570, OCC_RS09565, OCC_07898, OCC_RS06585, arcS, OCC_RS04085, OCC_RS04090, OCC_RS04095, OCC_RS04100
Mostly uncharacterized, incl. tRNA wobble base modification, and Lon protease: OCC_RS00185, OCC_RS00180, tiaS, OCC_RS00355, OCC_RS05895, OCC_RS07935, phr, OCC_RS08715, OCC_RS10170, egsA, OCC_RS10160, lonB, OCC_RS09570, OCC_RS09565, OCC_07898, OCC_RS06585, arcS
Mixed, incl. tRNA wobble base modification, and Lon protease: OCC_RS00185, OCC_RS00180, tiaS, OCC_RS00355, OCC_RS05895, OCC_RS08715, OCC_RS10170, egsA, OCC_RS10160, lonB, OCC_RS06585, arcS
Mixed, incl. ELP3/YhcC, and Lon protease: OCC_RS00180, OCC_RS08715, lonB, OCC_RS06585, arcS
Mixed, incl. Protein of unknown function DUF63, and Stage II sporulation protein M-like: OCC_RS00185, OCC_RS05895, OCC_RS10170, egsA, OCC_RS10160
Mixed, incl. Pantothenate and CoA biosynthesis, and IMP biosynthesis enzyme PurP: coaD, OCC_RS00325, OCC_RS04780, OCC_RS12915, hpkA, OCC_RS01610, purP, rnp4, OCC_RS04645, purO, OCC_RS04565, OCC_RS09555, OCC_RS11520, OCC_RS11480, OCC_RS09855, rnp2, OCC_RS02340, OCC_RS10910, coaBC, OCC_RS03840, panB, OCC_13485, rnp1
Mixed, incl. IMP biosynthesis enzyme PurP, and RNA binding: OCC_RS00325, OCC_RS12915, hpkA, purP, OCC_RS04645, purO, OCC_RS04565, OCC_RS09555, OCC_RS11520, OCC_RS09855, OCC_RS02340, OCC_13485
IMP biosynthesis enzyme PurP, and RNA binding: OCC_RS00325, purP, OCC_RS04645, purO, OCC_RS04565, OCC_RS11520
Mixed, incl. TRAM domain, and Ribonuclease M5-like, TOPRIM domain: OCC_RS12915, hpkA, OCC_RS09555, OCC_RS09855, OCC_RS02340, OCC_13485
Coenzyme A biosynthetic process: OCC_RS01610, OCC_RS11480, OCC_RS10910, coaBC, panB
Mixed, incl. S-adenosyl-L-methionine, and FAD binding: taw1, taw2, trm5b, taw3, OCC_RS01740, OCC_RS01745, OCC_RS04495, OCC_RS04490, OCC_RS04485, dph2, OCC_RS04475, OCC_RS04470, OCC_06751, dphB, pcp-2, OCC_RS11450, OCC_RS11445, taw3-2
Mixed, incl. S-adenosyl-L-methionine, and FAD binding: taw1, taw2, trm5b, taw3, OCC_RS01740, OCC_RS01745, dph2, dphB, pcp-2, OCC_RS11450, OCC_RS11445, taw3-2
Mixed, incl. Methyltransferase TYW3, and Peptidyl-histidine modification: taw1, taw2, trm5b, taw3, dph2, dphB, taw3-2
Mixed, incl. NusB-like superfamily, and Methyltransferase small domain: OCC_RS04495, OCC_RS04490, OCC_RS04485, OCC_RS04475, OCC_RS04470, OCC_06751
Mixed, incl. DDH domain, and Arc-type ribbon-helix-helix: OCC_RS12505, gan, OCC_RS00805, OCC_RS00795, OCC_RS00820
Mixed, incl. Phospholipid metabolism, and Winged helix DNA-binding domain superfamily: OCC_RS01155, OCC_RS01160, OCC_RS01165, OCC_RS10075, OCC_RS10550, ubiA, OCC_RS01070, OCC_RS07960, polC, OCC_RS08625, OCC_RS11195, OCC_RS11205, OCC_RS11215, carS, OCC_RS06690, OCC_RS06685, surR, OCC_RS11360, OCC_RS11355, OCC_RS02385, OCC_RS02380, OCC_RS02375, OCC_RS02365, trmBL2, OCC_RS05430, OCC_RS05420, OCC_RS05415, OCC_RS05410, OCC_RS05235, OCC_RS05240, OCC_RS05245, OCC_RS06680, OCC_RS06675, OCC_RS06670, OCC_RS06665, OCC_RS06660, OCC_RS06655, OCC_RS06650, OCC_RS06645, OCC_RS04115, OCC_RS08450, OCC_RS08605, OCC_RS08610, OCC_RS05055, OCC_RS08615
Mostly uncharacterized, incl. Oligosaccharyl transferase activity, and Helix_turn_helix, Arsenical Resistance Operon Repressor: OCC_RS01155, OCC_RS01160, OCC_RS01165, OCC_RS10550, OCC_RS07960, polC, OCC_RS08625, OCC_RS11195, OCC_RS11205, OCC_RS11215, OCC_RS02385, OCC_RS02380, OCC_RS02375, OCC_RS02365, trmBL2, OCC_RS05430, OCC_RS05420, OCC_RS05415, OCC_RS05410, OCC_RS05235, OCC_RS05240, OCC_RS05245, OCC_RS04115, OCC_RS08450, OCC_RS08605, OCC_RS08610, OCC_RS05055, OCC_RS08615
Mostly uncharacterized, incl. Oligosaccharyl transferase activity, and RNA capping: OCC_RS01155, OCC_RS01160, OCC_RS01165, OCC_RS10550, OCC_RS07960, polC, OCC_RS08625, OCC_RS02385, OCC_RS02380, OCC_RS02375, OCC_RS02365, trmBL2, OCC_RS05235, OCC_RS05240, OCC_RS05245, OCC_RS04115, OCC_RS08450, OCC_RS08605, OCC_RS08610, OCC_RS05055, OCC_RS08615
Mostly uncharacterized, incl. Oligosaccharyl transferase activity, and RNA capping: OCC_RS01155, OCC_RS01160, OCC_RS01165, OCC_RS10550, OCC_RS07960, OCC_RS02385, OCC_RS02380, OCC_RS02375, OCC_RS02365, trmBL2, OCC_RS05235, OCC_RS05240, OCC_RS05245, OCC_RS04115, OCC_RS08450, OCC_RS05055
Mostly uncharacterized, incl. RNA capping, and AsnC-type helix-turn-helix domain: OCC_RS01155, OCC_RS01160, OCC_RS01165, OCC_RS10550, OCC_RS07960, OCC_RS02385, OCC_RS02380, trmBL2, OCC_RS04115, OCC_RS08450, OCC_RS05055
Mixed, incl. RNA capping, and AsnC-type helix-turn-helix domain: OCC_RS10550, OCC_RS07960, OCC_RS02385, OCC_RS02380, OCC_RS08450, OCC_RS05055
Mixed, incl. DNA catabolic process, and Haloacid dehalogenase-like hydrolase: polC, OCC_RS08625, OCC_RS08605, OCC_RS08610, OCC_RS08615
Mixed, incl. Phospholipid metabolism, and Radical SAM, alpha/beta horseshoe: OCC_RS10075, ubiA, OCC_RS01070, carS, OCC_RS06690, OCC_RS06685, surR, OCC_RS11360, OCC_RS11355, OCC_RS06680, OCC_RS06675, OCC_RS06670, OCC_RS06665, OCC_RS06660, OCC_RS06655, OCC_RS06650, OCC_RS06645
Mixed, incl. Patched family, and Response to water: OCC_RS06670, OCC_RS06665, OCC_RS06660, OCC_RS06655, OCC_RS06650, OCC_RS06645
Phospholipid metabolism: OCC_RS10075, ubiA, OCC_RS01070, carS, OCC_RS11355
Mixed, incl. ASCH domain, and Endopeptidase activity: OCC_RS00260, OCC_RS00255, OCC_RS00250, OCC_RS00245, OCC_RS00240, OCC_RS00235, OCC_RS00230, OCC_RS00220, OCC_RS00215, OCC_RS10265, radB, OCC_RS04310, OCC_RS04305, OCC_RS04300, OCC_RS11915, OCC_RS12355, OCC_RS11910, OCC_RS11905, OCC_RS04005, OCC_RS00705
Mixed, incl. Peptidase S26B, and Peptidase C26: OCC_RS00260, OCC_RS00255, OCC_RS00250, OCC_RS00245, OCC_RS00240, OCC_RS00235, OCC_RS00230, OCC_RS00220, OCC_RS00215, OCC_RS10265, OCC_RS00705
Mixed, incl. PP-loop family, and TPR repeat: OCC_RS00260, OCC_RS00255, OCC_RS00250, OCC_RS00240, OCC_RS00235
Mixed, incl. DNA recombination and repair protein Rad51-like, C-terminal, and ASCH domain: radB, OCC_RS04310, OCC_RS04305, OCC_RS04300, OCC_RS04005
Mixed, incl. SOS response, and Ribosomal large subunit binding: OCC_RS12065, OCC_RS12060, rqcH, OCC_RS09590, OCC_RS09585
Mixed, incl. Phosphoesterase, MJ0037, and Amino acid binding: OCC_RS06495, OCC_RS06490, OCC_RS06475, alaS, OCC_RS06465
